Pathway: Sulfur metabolism - Haliangium ochraceum
KEGG pathway hoh00920
Organism: Haliangium ochraceum (Prokaryotes > Bacteria > Myxococcota > Haliangium)
Derived from the reference map by orthology, which does not show that the pathway is active here.
Class: Metabolism > Energy metabolism

Assimilatory sulfate reduction, sulfate => H2S (module M00176, complete in this genome)
1) Sulfate <=> Adenylyl sulfate. ATP + Sulfate <=> Diphosphate + Adenylyl sulfate (R00529, EC 2.7.7.4). Catalysed by bifunctional enzyme CysN/CysC: Hoch_6447; sulfate adenylyltransferase subunit 2: Hoch_6448.
2) Adenylyl sulfate => 3'-Phosphoadenylyl sulfate. ATP + Adenylyl sulfate <=> ADP + 3'-Phosphoadenylyl sulfate (R00509, EC 2.7.1.25). Catalysed by adenylylsulfate kinase: Hoch_3187; bifunctional enzyme CysN/CysC: Hoch_6447.
3) 3'-Phosphoadenylyl sulfate => Sulfite. Thioredoxin + 3'-Phosphoadenylyl sulfate <=> Thioredoxin disulfide + Sulfite + Adenosine 3',5'-bisphosphate (R02021, EC 1.8.4.8). Catalysed by phosphoadenosine phosphosulfate reductase: Hoch_3188.
4) Sulfite <=> Hydrogen sulfide. Hydrogen sulfide + 6 Oxidized ferredoxin + 3 H2O <=> Sulfite + 6 Reduced ferredoxin + 6 H+ (R00859, EC 1.8.7.1). Catalysed by sulfite reductase (ferredoxin): Hoch_5119.

Cysteine biosynthesis, serine => cysteine (module M00021, complete in this genome)
1) L-Serine => O-Acetyl-L-serine. L-Serine + Acetyl-CoA <=> O-Acetyl-L-serine + CoA (R00586, EC 2.3.1.30). Catalysed by serine O-acetyltransferase: Hoch_3212.
2) O-Acetyl-L-serine + Hydrogen sulfide => L-Cysteine. O-Acetyl-L-serine + Hydrogen sulfide <=> L-Cysteine + Acetate (R00897, EC 2.5.1.47). Catalysed by cysteine synthase: Hoch_0217, Hoch_3415, Hoch_4175.

Further reactions
- 3-(Methylthio)propanoate => 3-(Methylthio)propanoyl-CoA. ATP + 3-(Methylthio)propanoate + CoA <=> AMP + Diphosphate + 3-(Methylthio)propanoyl-CoA (R10820, EC 6.2.1.44). Catalysed by 3-(methylthio)propionyl---CoA ligase: Hoch_4882.
- 3'-Phosphoadenylyl sulfate => Adenylyl sulfate. 3'-Phosphoadenylyl sulfate + H2O <=> Adenylyl sulfate + Orthophosphate (R00508, EC 3.1.3.7). Catalysed by 3'(2'), 5'-bisphosphate nucleotidase: Hoch_4200, Hoch_5057.
- O-Succinyl-L-homoserine + Hydrogen sulfide => Succinate + L-Homocysteine. O-Succinyl-L-homoserine + Hydrogen sulfide <=> L-Homocysteine + Succinate (R01288, EC 2.5.1.48). Catalysed by cystathionine gamma-synthase: Hoch_3411, Hoch_5099.
- Hydrogen sulfide => Polysulfide. n Hydrogen sulfide + n Quinone <=> Polysulfide + n Hydroquinone (R10152, EC 1.8.5.4). Catalysed by sulfide:quinone oxidoreductase: Hoch_2352.
- Methanethiol => Hydrogen sulfide. Methanethiol + Oxygen + H2O <=> Hydrogen sulfide + Formaldehyde + Hydrogen peroxide (R01851, EC 1.8.3.4). Catalysed by methanethiol oxidase: Hoch_5609.
- Alkanesulfonate => Sulfite. Alkanesulfonate + Reduced FMN + Oxygen <=> Aldehyde + FMN + Sulfite + H2O (R07210, EC 1.14.14.5). Catalysed by FMN reductase: Hoch_2460.
- Methanesulfonic acid => Sulfite. Methanesulfonic acid + Reduced FMN + Oxygen <=> FMN + Sulfite + H2O + Formaldehyde (R10206, EC 1.14.14.34, 1.14.14.5). Catalysed by FMN reductase: Hoch_2460.

Modules complete in this genome
- Cysteine biosynthesis, serine => cysteine (M00021)
- Assimilatory sulfate reduction, sulfate => H2S (M00176)
